Toll-like receptor signaling pathway - Rhinichthys klamathensis goyatoka (western speckled dace)
KEGG pathway rkg04620
Organism: Rhinichthys klamathensis goyatoka (western speckled dace) (Eukaryotes > Animals > Fishes > Cypriniformes)
Genes are placed on KEGG's reference pathway by orthology. The organism may not use every step.
Class: Organismal Systems > Immune system

Specific families of pattern recognition receptors are responsible for detecting microbial pathogens and generating innate immune responses. Toll-like receptors (TLRs) are membrane-bound receptors identified as homologs of Toll in Drosophila. Mammalian TLRs are expressed on innate immune cells, such as macrophages and dendritic cells, and respond to the membrane components of Gram-positive or Gram-negative bacteria. Pathogen recognition by TLRs provokes rapid activation of innate immunity by inducing production of proinflammatory cytokines and upregulation of costimulatory molecules. TLR signaling pathways are separated into two groups: a MyD88-dependent pathway that leads to the production of proinflammatory cytokines with quick activation of NF-{kappa}B and MAPK, and a MyD88-independent pathway associated with the induction of IFN-beta and IFN-inducible genes, and maturation of dendritic cells with slow activation of NF-{kappa}B and MAPK.

Interactions and regulation (reference wiring, genes placed by orthology)
tlr1 binds tlr18/tlr2.
tlr18/tlr2 activates rac1a group (rac1a, 130084982 [RAC1], 130084983 [RAC1], 130084984 [RAC1], 130105874 [RAC1]) and the complex of myd88 + tollip + tirap.
rac1a group activates pik3cd group (pik3cd, pik3ca, pik3cb, pik3r2, pik3r1, 130091371 [PIK3R1_2_3]).
pik3cd group indirectly activates akt3a group (akt3a, akt2, akt1, 130086533 [AKT]).
akt3a group indirectly activates nfkb1/rela.
nfkb1/rela induces expression of tnfa, il1b, il6, zmp:0000001127 group (zmp:0000001127, il12a, il12b2, il12ba) and cxcl8a/cxcl8b.3/cxcl19.
130089909 [TLR6] binds tlr18/tlr2.
myd88 activates fadd and the complex of irak1 + irak4.
fadd activates casp10 group (casp10, casp22, casp20, 130101272 [CASP8], 130101352 [CASP8]).
The complex of irak1 + irak4 activates traf6.
traf6 activates map3k7 and irf5.
map3k7 activates map2k6 and map2k4b/map2k7 by phosphorylation.
map2k4b/map2k7 phosphorylates mapk8b/mapk10/mapk9.
mapk8b/mapk10/mapk9 phosphorylates fosaa group (fosaa, fosab, june, jun, si:ch211-153j24.3).
fosaa group induces expression of tnfa, il1b, il6, zmp:0000001127 group and cxcl8a/cxcl8b.3/cxcl19.
map2k6 phosphorylates mapk12b group (mapk12b, mapk11, mapk14b, mapk13, mapk14a, mapk12a, zgc:171775).
mapk12b group activates fosaa group.
irf5 induces expression of tnfa, il1b, il6, zmp:0000001127 group, cxcl8a/cxcl8b.3/cxcl19 and ifnphi1/ifnphi3.
The complex of myd88 + tirap activates traf6.
The complex of chuk + ikbkg activates nfkb1.
nfkbiaa inhibits nfkb1/rela.
tlr4bb/tlr4al/130083095 [TLR4] activates myd88.
The complex of traf6 + ripk1l activates map3k7.
ripk1l inhibits traf6.
map3k8 inhibits nfkb1.
map3k8 phosphorylates map2k1/map2k2a.
map2k1/map2k2a phosphorylates mapk1/mapk3.
mapk1/mapk3 activates fosaa group.
tlr9 activates myd88.
myd88 activates irak1.
tlr7/130072545 [TLR8] binds myd88.
traf3 activates the complex of tbk1 + ikbke.
The complex of tbk1 + ikbke activates irf7 and irf3 by phosphorylation.
irf7 induces expression of ifnphi1/ifnphi3.
irf3 induces expression of cd40 and cxcl11.1 group (cxcl11.1, 130103719 [CXCL11], 130103728 [CXCL11], 130103729 [CXCL11], 130103761 [CXCL11], 130103781 [CXCL11]).
irak4 binds traf6.
irak4 activates irak1 by phosphorylation.
irak1 activates irf7 by phosphorylation.
traf6 activates irf7 by phosphorylation.
chuk phosphorylates irf7.
ifnphi1/ifnphi3 activates crfb2.
crfb2 activates jak1/130096828 [JAK1] and tyk2.
tyk2 activates the complex of irf9 + stat2 + stat1b/stat1a/130072594 [STAT1].
The complex of irf9 + stat2 + stat1b/stat1a/130072594 [STAT1] induces expression of cxcl11.1 group.
jak1/130096828 [JAK1] activates the complex of irf9 + stat2 + stat1b/stat1a/130072594 [STAT1].

Genes
pik3cd (130074061): phosphatidylinositol 4,5-bisphosphate 3-kinase catalytic subunit delta isoform [K00922; EC 2.7.1.153]
pik3ca (130083550): phosphatidylinositol 4,5-bisphosphate 3-kinase catalytic subunit alpha isoform [K00922; EC 2.7.1.153]
pik3cb (130104548): phosphatidylinositol 4,5-bisphosphate 3-kinase catalytic subunit beta isoform isoform X1 [K00922; EC 2.7.1.153]
ctsk (130069294): cathepsin K [K01371; EC 3.4.22.38]
fadd (130097277): protein FADD [K02373]
nfkb1 (130095637): nuclear factor NF-kappa-B p105 subunit [K02580]
pik3r2 (130070871): phosphatidylinositol 3-kinase regulatory subunit beta [K02649]
130091371: phosphatidylinositol 3-kinase regulatory subunit gamma isoform X1 [K02649]
pik3r1 (130099701): phosphatidylinositol 3-kinase regulatory subunit alpha isoform X1 [K02649]
ripk1l (130099777): receptor-interacting serine/threonine-protein kinase 1 [K02861; EC 2.7.11.1]
tnfa (130087928): tumor necrosis factor a (TNF superfamily, member 2) [K03156]
cd40 (130090607): tumor necrosis factor receptor superfamily member 5 [K03160]
traf3 (130069886): TNF receptor-associated factor 3 isoform X1 [K03174]
traf6 (130077123): TNF receptor-associated factor 6 [K03175; EC 2.3.2.27]
map2k1 (130087752): dual specificity mitogen-activated protein kinase kinase 1 [K04368; EC 2.7.12.2]
map2k2a (130089196): dual specificity mitogen-activated protein kinase kinase 2a [K04369; EC 2.7.12.2]
mapk1 (130088093): mitogen-activated protein kinase 1 [K04371; EC 2.7.11.24]
mapk3 (130090659): mitogen-activated protein kinase 3 [K04371; EC 2.7.11.24]
fosaa (130076711): protein c-Fos [K04379]
fosab (130103126): v-fos FBJ murine osteosarcoma viral oncogene homolog Ab [K04379]
si:ch211-153j24.3 (130103127): protein c-Fos isoform X1 [K04379]
rac1a (130080498): ras-related C3 botulinum toxin substrate 1 [K04392]
130084982: ras-related C3 botulinum toxin substrate 1-like [K04392]
130084983: ras-related C3 botulinum toxin substrate 1-like [K04392]
130084984: ras-related C3 botulinum toxin substrate 1-like [K04392]
130105874: ras-related C3 botulinum toxin substrate 1-like [K04392]
casp10 (130077242): caspase-8 [K04398; EC 3.4.22.61]
casp22 (130091915): caspase-22 [K04398; EC 3.4.22.61]
casp20 (130101234): caspase 20, apoptosis-related cysteine peptidase isoform X1 [K04398; EC 3.4.22.61]
130101272: caspase-8-like [K04398; EC 3.4.22.61]
130101352: caspase-8-like [K04398; EC 3.4.22.61]
tab2 (130077856): TGF-beta-activated kinase 1 and MAP3K7-binding protein 2 isoform X1 [K04404]
map3k8 (130088671): mitogen-activated protein kinase kinase kinase 8 [K04415; EC 2.7.11.25]
map3k7 (130091778): mitogen-activated protein kinase kinase kinase 7 isoform X1 [K04427; EC 2.7.11.25]
map2k4b (130096659): dual specificity mitogen-activated protein kinase kinase 4b isoform X1 [K04430; EC 2.7.12.2]
map2k7 (130084929): dual specificity mitogen-activated protein kinase kinase 7 isoform X1 [K04431; EC 2.7.12.2]
map2k6 (130080158): dual specificity mitogen-activated protein kinase kinase 6 [K04433; EC 2.7.12.2]
mapk8b (130071353): mitogen-activated protein kinase 8 isoform X1 [K04440; EC 2.7.11.24]
mapk10 (130090761): mitogen-activated protein kinase 10 isoform X1 [K04440; EC 2.7.11.24]
mapk9 (130095375): mitogen-activated protein kinase 9 isoform X1 [K04440; EC 2.7.11.24]
mapk12b (130069579): mitogen-activated protein kinase 12b [K04441; EC 2.7.11.24]
mapk11 (130069580): mitogen-activated protein kinase 11 [K04441; EC 2.7.11.24]
mapk14b (130071804): mitogen-activated protein kinase 14B isoform X1 [K04441; EC 2.7.11.24]
zgc:171775 (130084652): STKc_p38 domain-containing protein [K04441; EC 2.7.11.24]
mapk13 (130091708): mitogen-activated protein kinase 13 [K04441; EC 2.7.11.24]
mapk14a (130094634): mitogen-activated protein kinase 14A isoform X1 [K04441; EC 2.7.11.24]
mapk12a (130094797): mitogen-activated protein kinase 12 [K04441; EC 2.7.11.24]
june (130076949): junE proto-oncogene, AP-1 transcription factor subunit [K04448]
jun (130096106): transcription factor AP-1 [K04448]
akt3a (130073024): RAC-gamma serine/threonine-protein kinase [K04456; EC 2.7.11.1]
akt2 (130078309): RAC-beta serine/threonine-protein kinase [K04456; EC 2.7.11.1]
akt1 (130085687): RAC-alpha serine/threonine-protein kinase [K04456; EC 2.7.11.1]
130086533: RAC-alpha serine\/threonine-protein kinase isoform X1 [K04456; EC 2.7.11.1]
chuk (130089640): inhibitor of nuclear factor kappa-B kinase subunit alpha [K04467; EC 2.7.11.10]
il1b (130094933): interleukin-1 beta [K04519]
irf9 (130078072): interferon regulatory factor 9 [K04693]
myd88 (130083832): myeloid differentiation primary response protein MyD88 [K04729]
irak1 (130099539): interleukin-1 receptor-associated kinase 1 [K04730; EC 2.7.11.1]
irak4 (130086517): interleukin-1 receptor-associated kinase 4 [K04733; EC 2.7.11.1]
nfkbiaa (130096089): nuclear factor of kappa light polypeptide gene enhancer in B-cells inhibitor, alpha a [K04734]
rela (130071070): transcription factor p65 [K04735]
crfb2 (130102420): cytokine receptor family member b2 [K05131]
tlr1 (130078653): toll-like receptor 1 [K05398]
bpifcl (130102425): lipopolysaccharide-binding protein [K05399]
tlr3 (130089490): toll-like receptor 3 [K05401]
tollip (130082301): toll-interacting protein [K05402]
tirap (130070008): toll-interleukin 1 receptor (TIR) domain-containing adaptor protein [K05403]
tlr7 (130072551): toll-like receptor 7 [K05404]
il6 (130069051): interleukin-6 [K05405]
zmp:0000001127 (130101545): interleukin-12 subunit alpha [K05406]
il12a (130102084): interleukin-12 subunit alpha [K05406]
tbk1 (130075331): serine/threonine-protein kinase TBK1 [K05410; EC 2.7.11.10]
irf3 (130080583): interferon regulatory factor 3 isoform X1 [K05411]
ifnphi1 (130070297): interferon phi 1 [K05414]
ifnphi3 (130070313): interferon phi 3 [K05414]
il12b2 (130071314): interleukin 12B [K05425]
il12ba (130095193): interleukin 12Ba [K05425]
ikbkg (130081706): NF-kappa-B essential modulator isoform X1 [K07210]
ikbke (130069939): inhibitor of nuclear factor kappa-B kinase subunit epsilon [K07211; EC 2.7.11.10]
irf5 (130078790): interferon regulatory factor 5 [K09446]
irf7 (130086007): interferon regulatory factor 7 isoform X1 [K09447]
cxcl8a (130071384): interleukin-8 isoform X1 [K10030]
cxcl8b.3 (130081725): interleukin-8b.3 [K10030]
cxcl19 (130081727): C-X-C motif chemokine 19 [K10030]
tlr18 (130069309): toll-like receptor 18 [K10159]
tlr2 (130096862): toll-like receptor 2 [K10159]
tlr4bb (130083093): toll-like receptor 4b, duplicate b [K10160]
tlr4al (130083094): toll-like receptor 4a, like [K10160]
130083095: toll-like receptor 4 [K10160]
tlr9 (130075708): toll-like receptor 9 [K10161]
130089909: toll-like receptor 2 [K10169]
130072545: toll-like receptor 8 [K10170]
jak1 (130091126): tyrosine-protein kinase JAK1 [K11217; EC 2.7.10.2]
130096828: tyrosine-protein kinase JAK1-like [K11217; EC 2.7.10.2]
tyk2 (130086585): non-receptor tyrosine-protein kinase TYK2 [K11219; EC 2.7.10.2]
stat1b (130072558): signal transducer and activator of transcription 1b isoform X1 [K11220]
130072594: signal transducer and activator of transcription 1 [K11220]
stat1a (130100395): signal transducer and activator of transcription 1a [K11220]
stat2 (130087560): signal transducer and activator of transcription 2 [K11221]
130103719: C-X-C motif chemokine 11-6-like [K12672]
cxcl11.1 (130103720): C-X-C motif chemokine 11-1 [K12672]
130103728: C-X-C motif chemokine 11-6-like [K12672]
130103729: C-X-C motif chemokine 11-6-like [K12672]
130103761: C-X-C motif chemokine 11-6-like [K12672]
130103781: C-X-C motif chemokine 11-6-like [K12672]
